Organism: [Pantoea] beijingensis. Proteins placed by automatic annotation (unreviewed entries).

Member: glutathione gamma-glutamate hydrolase (EC 3.4.19.13); gamma-glutamyltransferase (EC 2.3.2.2). Genes: ggt (ED28_08485, A0A443IED1)
  an S-substituted glutathione + H2O = an S-substituted L-cysteinylglycine + L-glutamate [RHEA:59468]
  glutathione + H2O = L-cysteinylglycine + L-glutamate [RHEA:28807]
  an N-terminal (5-L-glutamyl)-[peptide] + an alpha-amino acid = 5-L-glutamyl amino acid + an N-terminal L-alpha-aminoacyl-[peptide] [RHEA:23904]

Pathway: glutathione metabolism (sulfur metabolism) in [Pantoea] beijingensis.
